One subsystem of EMBL GEMs Xenophilus azovorans DSM 13620, a genome-scale metabolic model of Xenophilus azovorans DSM 13620: 9 reactions and 7 genes.
The model file names no subsystems; reactions are grouped by the subsystem or pathway that their identifiers have in BiGG, VMH, KEGG or MetaCyc, so a group may be only a fragment of its pathway.

1. Agmatine deaminase, EC 3.5.3.12
   Agmatine + H2O → H+ + Ammonium + N-Carbamoylputrescine  (cytosol)

2. N-carbamoylputrescine amidohydrolase
   2 H+ + 2 H2O + N-Carbamoylputrescine → Bicarbonate + Ammonium + Putrescine  (cytosol)
   Genes: WP_038211110.1

3. Allantoinase, EC 3.5.2.5
   Allantoin + H2O → Allantoate + H+  (cytosol)
   Genes: WP_038200272.1 or WP_038218323.1

4. GLYCL 2, EC 2.1.2.10
   CO2 + 5,10-Methylenetetrahydrofolate + Nicotinamide adenine dinucleotide - reduced + Ammonium → Glycine + Nicotinamide adenine dinucleotide + 5,6,7,8-Tetrahydrofolate  (cytosol)
   Genes: WP_038211383.1

5. Nitric oxide dioxygenase, EC 1.14.12.17
   Nicotinamide adenine dinucleotide - reduced + 2 Nitric oxide + 2 O2 → H+ + Nicotinamide adenine dinucleotide + 2 Nitrate  (cytosol)
   Genes: WP_038214662.1

6. Ferredoxin-nitrate reductase, EC 1.7.7.2
   2 H+ + Nitrate + 2 Reduced ferredoxin → H2O + Nitrite + 2 Oxidized ferredoxin  (cytosol)
   Genes: WP_038209560.1

7. Nitric oxide dioxygenase, EC 1.14.12.17
   Nicotinamide adenine dinucleotide phosphate - reduced + 2 Nitric oxide + 2 O2 → H+ + Nicotinamide adenine dinucleotide phosphate + 2 Nitrate  (cytosol)
   Genes: WP_038214662.1

8. Nitric Oxide reductase (cytochrome b) periplasmic
   Menaquinol 8 [cytosol] + 2 Nitric oxide [periplasm] → Menaquinone 8 [cytosol] + H2O [periplasm] + Nitrous oxide [periplasm]
   Genes: WP_038203848.1

9. Ureidoglycolate hydrolase, EC 3.5.3.19
   2 H+ + H2O + (-)-Ureidoglycolate → CO2 + Glyoxylate + 2 Ammonium  (cytosol)

Subsystem: Nitrogen metabolism